Organism: Novibacillus thermophilus. Proteins placed by automatic annotation (unreviewed entries).

Member: thymidylate synthase (EC 2.1.1.45). Genes: thyA (B0W44_01380, A0A1U9K3M6)
  dUMP + (6R)-5,10-methylene-5,6,7,8-tetrahydrofolate = 7,8-dihydrofolate + dTMP [RHEA:12104]

Pathway: dTTP biosynthesis (pyrimidine metabolism) in Novibacillus thermophilus.
